Heme biosynthesis in Skermania piniformis DSM 43998

Genome GCF_019285775.1 (Actinomycetota); 12 of 14 orthologous groups present.

- GlnS, Glutamyl-tRNA synthetase (COG0008; EC 6.1.1.17): KV203_RS01370 (WP_066467003.1, 303 aa), KV203_RS04000 (WP_066468804.1, 576 aa), KV203_RS12425 (WP_066467391.1, 489 aa)
  tRNA(Glu) + L-glutamate + ATP = L-glutamyl-tRNA(Glu) + AMP + diphosphate
- HemA, Glutamyl-tRNA reductase (COG0373; EC 1.2.1.70): KV203_RS02915 (WP_066466784.1, 450 aa)
  (S)-4-amino-5-oxopentanoate + tRNA(Glu) + NADP(+) = L-glutamyl-tRNA(Glu) + NADPH + H(+)
- HemL, Glutamate-1-semialdehyde aminotransferase (COG0001; EC 5.4.3.8): KV203_RS02985 (WP_066466773.1, 438 aa), KV203_RS14365 (WP_066471029.1, 452 aa)
  (S)-4-amino-5-oxopentanoate = 5-aminolevulinate
- HemB, Delta-aminolevulinic acid dehydratase (porphobilinogen synthase) (COG0113; EC 4.2.1.24): KV203_RS02930 (WP_066466782.1, 326 aa)
  2 5-aminolevulinate = porphobilinogen + 2 H2O + H(+)
- HemC, Porphobilinogen deaminase (COG0181; EC 2.5.1.61): KV203_RS02920 (WP_066467095.1, 310 aa)
  4 porphobilinogen + H2O = hydroxymethylbilane + 4 NH4(+)
- HemD, Uroporphyrinogen-III synthase (COG1587; EC 4.2.1.75): KV203_RS01530 (WP_157079655.1, 376 aa), KV203_RS02925 (WP_066466783.1, 526 aa)
  hydroxymethylbilane = uroporphyrinogen III + H2O
- HemE, Uroporphyrinogen-III decarboxylase (COG0407; EC 4.1.1.37): KV203_RS07845 (WP_066471625.1, 360 aa)
  uroporphyrinogen III + 4 H(+) = coproporphyrinogen III + 4 CO2
- HemN, Coproporphyrinogen III oxidase, SAM-dependent (COG0635; EC 1.3.98.3): KV203_RS06135 (WP_066469038.1, 394 aa)
  coproporphyrinogen III + 2 S-adenosyl-L-methionine = protoporphyrinogen IX + 2 5'-deoxyadenosine + 2 L-methionine + 2 CO2
- FldA, Protoporphyrinogen IX dehydrogenase (menaquionone) (COG0716; EC 1.3.5.3): KV203_RS15975 (WP_066472453.1, 159 aa)
  protoporphyrinogen IX + 3 a quinone = protoporphyrin IX + 3 a quinol
- HemY, Protoporphyrinogen IX oxidase (COG1232; EC 1.3.3.4): KV203_RS07850 (WP_066471621.1, 450 aa)
  protoporphyrinogen IX + 3 O2 = protoporphyrin IX + 3 H2O2
- HemH, Protoheme ferro-lyase (ferrochelatase) (COG0276; EC 4.99.1.1): KV203_RS10190 (WP_066469774.1, 337 aa)
- CysG2, Siroheme synthase (precorrin-2 oxidase/ferrochelatase domain) (COG1648; EC 1.3.1.76): KV203_RS11885 (WP_066470888.1, 407 aa)
  precorrin-2 + NAD(+) = sirohydrochlorin + NADH + 2 H(+)
Not found in this genome: HemF (COG0408), HemJ (COG1981)
